Organism: Geodermatophilus pulveris. Proteins placed by automatic annotation (unreviewed entries).

Member: phenylacetate--CoA ligase (EC 6.2.1.30). Genes: SAMN06893096_10414 (A0A239EA89)
  2-phenylacetate + ATP + CoA = phenylacetyl-CoA + AMP + diphosphate [RHEA:20956]

Pathway: phenylacetate degradation (aromatic compound metabolism) in Geodermatophilus pulveris.
